L-lysine biosynthesis via DAP pathway in Stakelama sediminis

Class: Amino-acid biosynthesis. Proteins placed by automatic annotation (unreviewed entries).

Sub-pathway: (S)-tetrahydrodipicolinate from L-aspartate
Step 1 of 4: aspartate kinase (EC 2.7.2.4). Genes: FHR23_001226 (A0A840YXQ8)
  L-aspartate + ATP = 4-phospho-L-aspartate + ADP [RHEA:23776]
Step 2 of 4: aspartate-semialdehyde dehydrogenase (EC 1.2.1.11). Genes: asd (FHR23_000236, A0A840YUV4)
  L-aspartate 4-semialdehyde + phosphate + NADP(+) = 4-phospho-L-aspartate + NADPH + H(+) [RHEA:24284]
Step 3 of 4: 4-hydroxy-tetrahydrodipicolinate synthase (EC 4.3.3.7). Genes: dapA (FHR23_001756, A0A840YYW1)
  L-aspartate 4-semialdehyde + pyruvate = (2S,4S)-4-hydroxy-2,3,4,5-tetrahydrodipicolinate + H2O + H(+) [RHEA:34171]
Step 4 of 4: 4-hydroxy-tetrahydrodipicolinate reductase (EC 1.17.1.8). Genes: dapB (FHR23_002758, A0A840Z2A3)
  (S)-2,3,4,5-tetrahydrodipicolinate + NAD(+) + H2O = (2S,4S)-4-hydroxy-2,3,4,5-tetrahydrodipicolinate + NADH + H(+) [RHEA:35323]
  (S)-2,3,4,5-tetrahydrodipicolinate + NADP(+) + H2O = (2S,4S)-4-hydroxy-2,3,4,5-tetrahydrodipicolinate + NADPH + H(+) [RHEA:35331]

Sub-pathway: LL-2,6-diaminopimelate from (S)-tetrahydrodipicolinate (succinylase route)
Step 1 of 3: 2,3,4,5-tetrahydropyridine-2,6-dicarboxylate N-succinyltransferase (EC 2.3.1.117). Genes: dapD (FHR23_001264, A0A840YXS7)
  (S)-2,3,4,5-tetrahydrodipicolinate + succinyl-CoA + H2O = (S)-2-succinylamino-6-oxoheptanedioate + CoA [RHEA:17325]
Step 3 of 3: succinyl-diaminopimelate desuccinylase (EC 3.5.1.18). Genes: dapE (FHR23_000199, A0A840YUN1)
  N-succinyl-(2S,6S)-2,6-diaminopimelate + H2O = (2S,6S)-2,6-diaminopimelate + succinate [RHEA:22608]

Sub-pathway: DL-2,6-diaminopimelate from LL-2,6-diaminopimelate
Step 1 of 1: diaminopimelate epimerase (EC 5.1.1.7). Genes: dapF (FHR23_002555, A0A840Z1F2)
  (2S,6S)-2,6-diaminopimelate = meso-2,6-diaminopimelate [RHEA:15393]

Sub-pathway: L-lysine from DL-2,6-diaminopimelate
Step 1 of 1: diaminopimelate decarboxylase (EC 4.1.1.20). Genes: lysA (FHR23_000954, A0A840YWW8)
  meso-2,6-diaminopimelate + H(+) = L-lysine + CO2 [RHEA:15101]
